Folate biosynthesis in Pseudomonas faucium
Subsystem of 2740518.4 (emmamglass/ProbioticsAndWomensHealth), a genome-scale metabolic model of Pseudomonas faucium. It holds 17 reactions and 21 genes.
The model file names no subsystems; reactions are grouped by the subsystem or pathway that their identifiers have in BiGG, VMH, KEGG or MetaCyc, so a group may be only a fragment of its pathway.
The model names genes by KEGG entries, such as ppw:PputW619_3989. These are probably homologs, not this organism's own genes.

- 2-amino-4-oxo-4,7-dihydro-3H-pyrrolo[2,3-d]pyrimidine-5-carboxylate + ATP + NH3 -> 7-Cyano-7-deazaguanine + H2O + ADP + Phosphate + H+ in the cytosol. 7-carboxy-7-carbaguanine:ammonia ligase (ADP-forming) (EC 6.3.4.20), encoded by ppw:PputW619_3989.
- H2O + GTP -> 8-amino-2,12,12-trihydroxy-4,4a,5a,6,9,10,11,11a,12,12a-decahydro-[1,3,2]dioxaphosphinino[4',5':5,6]pyrano[3,2-g]pteridine 2-oxide + PPi + H+ in the cytosol. Molybdenum Cofactor Biosynthesis Protein 1 (EC 4.1.99.18), encoded by mmil:sm9_2180 or ppw:PputW619_1535 or mhu:Mhun_1486 or ppun:PP4_12030.
- H2O + GTP -> Formamidopyrimidine nucleoside triphosphate + H+ in the cytosol. Gtp 8,9-Hydrolase (EC 3.5.4.16), encoded by ppj:RK21_01206 or ppw:PputW619_5141 or pmos:O165_002820 or ruk:A4V00_00365.
- H2O + Formamidopyrimidine nucleoside triphosphate <-> 2,5-Diaminopyrimidine nucleoside triphosphate + Formate + H+ in the cytosol. Formamidopyrimidine Nucleoside Triphosphate Amidohydrolase (EC 3.5.4.16), encoded by ppj:RK21_01206 or ppw:PputW619_5141 or pmos:O165_002820 or ruk:A4V00_00365.
- 2,5-Diaminopyrimidine nucleoside triphosphate <-> 2,5-Diamino-6-(5'-triphosphoryl-3',4'-trihydroxy-2'-oxopentyl)- amino-4-oxopyrimidine in the cytosol. 2,5-Diaminopyrimidine Nucleoside Triphosphate Mutase (EC 3.5.4.16), encoded by ppj:RK21_01206 or ppw:PputW619_5141 or pmos:O165_002820 or ruk:A4V00_00365.
- 2,5-Diamino-6-(5'-triphosphoryl-3',4'-trihydroxy-2'-oxopentyl)- amino-4-oxopyrimidine -> H2O + 7,8-Dihydroneopterin 3'-triphosphate in the cytosol. 2-Amino-4-Hydroxy-6-(Erythro-1,2,3-Trihydroxypropyl) Dihydropteridine Triphosphate Hydrolase (EC 3.5.4.16), encoded by ppj:RK21_01206 or ppw:PputW619_5141 or pmos:O165_002820 or ruk:A4V00_00365.
- 7,8-Dihydroneopterin 3'-triphosphate + 3 H2O -> Dihydroneopterin + 3 Phosphate + 2 H+ in the cytosol. 2-Amino-4-Hydroxy-6-(Erythro-1,2,3-Trihydroxypropyl) Dihydropteridine Triphosphate Phosphohydrolase (Alkaline Optimum) (EC 3.1.3.1), encoded by llm:llmg_1854 or psos:POS17_2302.
- Dihydroneopterin <-> Glycolaldehyde + 6-hydroxymethyl dihydropterin in the cytosol. Dihydroneopterin Aldolase (EC 4.1.2.25), encoded by ppg:PputGB1_0423.
- 6-hydroxymethyl dihydropterin + ATP <-> 2-Amino-4-hydroxy-6-hydroxymethyl-7-8-dihydropteridinediphosphate + AMP + 2 H+ in the cytosol. 2-amino-4-hydroxy-6-hydroxymethyldihydropteridine diphosphokinase (EC 2.7.6.3), encoded by ppf:Pput_0427 or gvi:glr2647 or ppu:PP_4698.
- ABEE + 2-Amino-4-hydroxy-6-hydroxymethyl-7-8-dihydropteridinediphosphate -> PPi + Dihydropteroate in the cytosol. (2-amino-4-hydroxy-7,8-dihydropteridin-6-yl)methyl-diphosphate:4-aminobenzoate 2-amino-4-hydroxydihydropteridine-6-methenyltransferase (EC 2.5.1.15), encoded by ppw:PputW619_0715.
- Dihydropteroate + ATP + L-Glutamate -> ADP + Phosphate + H+ + Dihydrofolate in the cytosol. 7,8-dihydrofolate synthetase (EC 6.3.2.12, 6.3.2.17), encoded by ppun:PP4_38370.
- ABEE + 6-hydroxymethyl dihydropterin <-> H2O + Dihydropteroate in the cytosol. 2-Amino-4-hydroxy-6-hydroxymethyl-7,8-dihydropteridine:4- (EC 2.5.1.15), encoded by ppw:PputW619_0715.
- 7,8-Dihydroneopterin 3'-triphosphate <-> 6-Pyruvoyltetrahydropterin + Triphosphate in the cytosol. 2-Amino-4-Hydroxy-6-(Erythro-1,2,3-Trihydroxypropyl) Dihydropteridine Triphosphate Lyase (EC 4.2.3.12), encoded by pen:PSEEN1910.
- H2O + 7,8-Dihydroneopterin 3'-triphosphate <-> 2-amino-4-oxo-3,4,5,6,7,8-hexahydropteridine-6-carboxylate + H+ + Acetaldehyde + Triphosphate in the cytosol. 7,8-Dihydroneopterin 3'-Triphosphate Acetaldehyde-Lyase (6-Carboxy-5,6,7,8-Tetrahydropterin And Triphosphate-Forming) (EC 4.1.2.50), encoded by pen:PSEEN1910.
- L-Glutamine + Chorismate <-> L-Glutamate + ADC in the cytosol. Aminodeoxychorismate Synthase (EC 2.6.1.85), encoded by pput:L483_09405.
- ATP + L-Glutamate + H4MPT -> tetrahydrosarcinapterin + ADP + Phosphate + H+ in the cytosol. Tetrahydromethanopterin:Alpha-L-Glutamate Ligase (Adp-Forming) (EC 6.3.2.33), encoded by sacn:SacN8_04820.
- ADC -> Pyruvate + H+ + ABEE in the cytosol. Aminodeoxychorismate Lyase (EC 4.1.3.38), encoded by ppg:PputGB1_1493.